Organism: Acinetobacter brisouii CIP 110357. Proteins placed by automatic annotation (unreviewed entries).

Sub-pathway: CoA from (R)-pantothenate
Step 1 of 5: pantothenate kinase (EC 2.7.1.33). Genes: coaX (P255_02040, V2USB4)
  (R)-pantothenate + ATP = (R)-4'-phosphopantothenate + ADP + H(+) [RHEA:16373]
Step 3 of 5: phosphopantothenoylcysteine decarboxylase (EC 4.1.1.36); phosphopantothenate--cysteine ligase (CTP) (EC 6.3.2.5). Genes: coaBC (P255_00387, V2UUE1)
  N-[(R)-4-phosphopantothenoyl]-L-cysteine + H(+) = (R)-4'-phosphopantetheine + CO2 [RHEA:16793]
  (R)-4'-phosphopantothenate + L-cysteine + CTP = N-[(R)-4-phosphopantothenoyl]-L-cysteine + CMP + diphosphate + H(+) [RHEA:19397]
Step 4 of 5: pantetheine-phosphate adenylyltransferase (EC 2.7.7.3). Genes: coaD (P255_01849, V2UA99)
  (R)-4'-phosphopantetheine + ATP + H(+) = 3'-dephospho-CoA + diphosphate [RHEA:19801]
Step 5 of 5: dephospho-CoA kinase (EC 2.7.1.24). Genes: coaE (P255_02324, V2UK57)
  3'-dephospho-CoA + ATP = ADP + CoA + H(+) [RHEA:18245]

Pathway: coenzyme A biosynthesis (cofactor biosynthesis) in Acinetobacter brisouii CIP 110357.
